Organism: Spiribacter salinus M19-40. Proteins placed by automatic annotation (unreviewed entries).

Sub-pathway: isocitrate from oxaloacetate
Step 1 of 2: citrate synthase (unknown stereospecificity) (EC 2.3.3.16); citrate (Si)-synthase (EC 2.3.3.1). Genes: SPISAL_01410 (R4VDH3)
  oxaloacetate + acetyl-CoA + H2O = citrate + CoA + H(+) [RHEA:16845]
Step 1 of 2: citrate synthase (unknown stereospecificity) (EC 2.3.3.16); citrate (Si)-synthase (EC 2.3.3.1); 2-methylcitrate synthase (EC 2.3.3.5). Genes: SPISAL_00390 (R4V2B1)
  oxaloacetate + acetyl-CoA + H2O = citrate + CoA + H(+) [RHEA:16845]
  propanoyl-CoA + oxaloacetate + H2O = (2S,3S)-2-methylcitrate + CoA + H(+) [RHEA:23780]
Step 2 of 2: aconitate hydratase (EC 4.2.1.3). Genes: SPISAL_05850 (R4V5S7)
  citrate = D-threo-isocitrate [RHEA:10336]

Sub-pathway: succinate from succinyl-CoA (ligase route)
Step 1 of 1: succinate--CoA ligase (ADP-forming) (EC 6.2.1.5); succinate--CoA ligase (GDP-forming) (EC 6.2.1.4). Genes: sucC (SPISAL_01910, R4VDT1), sucD (SPISAL_01915, R4VIR2)
  succinate + ATP + CoA = succinyl-CoA + ADP + phosphate [RHEA:17661]
  GTP + succinate + CoA = succinyl-CoA + GDP + phosphate [RHEA:22120]

Sub-pathway: fumarate from succinate (eukaryal route)
Step 1 of 1: succinate dehydrogenase (EC 1.3.5.1). Genes: sdhA (SPISAL_05540, R4VL51)
  a quinone + succinate = fumarate + a quinol [RHEA:40523]

Sub-pathway: (S)-malate from fumarate
Step 1 of 1: fumarate hydratase (EC 4.2.1.2). Genes: fumC (SPISAL_03945, R4VMT2)
  (S)-malate = fumarate + H2O [RHEA:12460]

Not placed at a step:
Other members. Genes: SPISAL_05545 (R4VNV5)

Pathway: tricarboxylic acid cycle (carbohydrate metabolism) in Spiribacter salinus M19-40.
